Organism: Stomoxys calcitrans. Proteins placed by automatic annotation (unreviewed entries).

Sub-pathway: 5-phospho-alpha-D-ribose 1-diphosphate from D-ribose 5-phosphate (route I)
Step 1 of 1: ribose-phosphate diphosphokinase (EC 2.7.6.1). Genes: 106084958 (A0A1I8P487)
  D-ribose 5-phosphate + ATP = 5-phospho-alpha-D-ribose 1-diphosphate + AMP + H(+) [RHEA:15609]

Pathway: 5-phospho-alpha-D-ribose 1-diphosphate biosynthesis (metabolic intermediate biosynthesis) in Stomoxys calcitrans.
